A KEGG organism pathway
Organism: Olsenella uli (Prokaryotes > Bacteria > Actinomycetota > Olsenella)
Projected from a reference pathway through KEGG orthologs, so not all of it need apply to this organism.

Reaction sequence 1
(1) 3-Methyl-2-oxobutanoic acid + Acetyl-CoA => alpha-Isopropylmalate. alpha-Isopropylmalate + CoA <=> Acetyl-CoA + 3-Methyl-2-oxobutanoic acid + H2O (R01213, EC 2.3.3.13). Catalysed by 2-isopropylmalate synthase: Olsu_1545.
(2) alpha-Isopropylmalate <=> (2R,3S)-3-Isopropylmalate. alpha-Isopropylmalate <=> 2-Isopropylmaleate + H2O (R03968, EC 4.2.1.33). Catalysed by 3-isopropylmalate/(R)-2-methylmalate dehydratase large subunit: Olsu_1544; 3-isopropylmalate/(R)-2-methylmalate dehydratase small subunit: Olsu_1543. Then: (2R,3S)-3-Isopropylmalate <=> 2-Isopropylmaleate + H2O (R04001, EC 4.2.1.33). Catalysed by 3-isopropylmalate/(R)-2-methylmalate dehydratase large subunit: Olsu_1544; 3-isopropylmalate/(R)-2-methylmalate dehydratase small subunit: Olsu_1543.
(3) (2R,3S)-3-Isopropylmalate => 4-Methyl-2-oxopentanoate. (2R,3S)-3-Isopropylmalate + NAD+ <=> (2S)-2-Isopropyl-3-oxosuccinate + NADH + H+ (R04426, EC 1.1.1.85). Catalysed by 3-isopropylmalate dehydrogenase: Olsu_1542. Then: 4-Methyl-2-oxopentanoate + CO2 <=> (2S)-2-Isopropyl-3-oxosuccinate (R01652). Non-enzymatic.

Reaction sequence 2 (genes listed for only part of it)
(1) Pyruvate => (R)-2-Methylmalate. Reaction R07399. No gene is listed for this step.
(2) (R)-2-Methylmalate => 2-Methylmaleate. (R)-2-Methylmalate <=> 2-Methylmaleate + H2O (R03896, EC 4.2.1.35). Catalysed by 3-isopropylmalate/(R)-2-methylmalate dehydratase large subunit: Olsu_1544; 3-isopropylmalate/(R)-2-methylmalate dehydratase small subunit: Olsu_1543.
(3) 2-Methylmaleate => D-erythro-3-Methylmalate. 2-Methylmaleate + H2O <=> D-erythro-3-Methylmalate (R03898, EC 4.2.1.35). Catalysed by 3-isopropylmalate/(R)-2-methylmalate dehydratase large subunit: Olsu_1544; 3-isopropylmalate/(R)-2-methylmalate dehydratase small subunit: Olsu_1543.
(4) D-erythro-3-Methylmalate => 2-Oxobutanoate. 2-Oxobutanoate + CO2 + NADH + H+ <=> D-erythro-3-Methylmalate + NAD+ (R00994, EC 1.1.1.85). Catalysed by 3-isopropylmalate dehydrogenase: Olsu_1542.

Further reactions
* 3-Methyl-2-oxobutanoic acid => L-Valine. L-Valine + 2-Oxoglutarate <=> 3-Methyl-2-oxobutanoic acid + L-Glutamate (R01214, EC 2.6.1.42). Catalysed by branched-chain amino acid aminotransferase: Olsu_1384.
* (S)-3-Methyl-2-oxopentanoic acid => L-Isoleucine. L-Isoleucine + 2-Oxoglutarate <=> (S)-3-Methyl-2-oxopentanoic acid + L-Glutamate (R02199, EC 2.6.1.42). Catalysed by branched-chain amino acid aminotransferase: Olsu_1384.
* L-Threonine => 2-Oxobutanoate. L-Threonine <=> 2-Oxobutanoate + Ammonia (R00996, EC 4.3.1.19). Catalysed by threonine dehydratase: Olsu_0071.
* 3-Methyl-2-oxobutanoic acid <=> L-Valine. L-Valine + Pyruvate <=> 3-Methyl-2-oxobutanoic acid + L-Alanine (R01215, EC 2.6.1.66). Catalysed by alanine-synthesizing transaminase: Olsu_1197.
* L-Leucine <=> 4-Methyl-2-oxopentanoate. L-Leucine + 2-Oxoglutarate <=> 4-Methyl-2-oxopentanoate + L-Glutamate (R01090, EC 2.6.1.42). Catalysed by branched-chain amino acid aminotransferase: Olsu_1384.

This pathway is Valine, leucine and isoleucine biosynthesis - Olsenella uli.
KEGG pathway ols00290
Class: Metabolism > Amino acid metabolism

Modules complete in this genome
* Leucine biosynthesis, 2-oxoisovalerate => 2-oxoisocaproate (M00432)
